A KEGG organism pathway
Organism: Qipengyuania rhodophyticola (Prokaryotes > Bacteria > Alphaproteobacteria > Qipengyuania)
Projected from a reference pathway through KEGG orthologs, so not all of it need apply to this organism.
Only part of this genome's gene assignments is listed here.

## Reactions
L-Glutamate => L-Glutamine. ATP + L-Glutamate + Ammonia <=> ADP + Orthophosphate + L-Glutamine (R00253, EC 6.3.1.2). Catalysed by glutamine synthetase: glnA (ACFCXQ_07445).
L-Glutamine => Ammonia + L-Glutamate. L-Glutamine + H2O <=> L-Glutamate + Ammonia (R00256, EC 6.3.5.5). Catalysed by carbamoyl-phosphate synthase large subunit: carB (ACFCXQ_10250).
L-Glutamine => Carbamoyl phosphate. 2 ATP + L-Glutamine + HCO3- + H2O <=> 2 ADP + Orthophosphate + L-Glutamate + Carbamoyl phosphate (R00575, EC 6.3.5.5). Catalysed by carbamoyl-phosphate synthase large subunit: carB.
L-Glutamine => D-Glucosamine 6-phosphate. L-Glutamine + D-Fructose 6-phosphate <=> L-Glutamate + D-Glucosamine 6-phosphate (R00768, EC 2.6.1.16). Catalysed by glutamine---fructose-6-phosphate transaminase (isomerizing): glmS (ACFCXQ_08115).
(S)-1-Pyrroline-5-carboxylate <=> L-Glutamate. (S)-1-Pyrroline-5-carboxylate + NAD+ + 2 H2O <=> L-Glutamate + NADH + H+ (R00707, EC 1.2.1.88). Catalysed by RHH-type transcriptional regulator, proline utilization regulon repressor / proline dehydrogenase / delta 1-pyrroline-5-carboxylate dehydrogenase: putA (ACFCXQ_13785).
(S)-1-Pyrroline-5-carboxylate <=> L-Glutamate. (S)-1-Pyrroline-5-carboxylate + NADP+ + 2 H2O <=> L-Glutamate + NADPH + H+ (R00708, EC 1.2.1.88). Catalysed by RHH-type transcriptional regulator, proline utilization regulon repressor / proline dehydrogenase / delta 1-pyrroline-5-carboxylate dehydrogenase: putA.
N6-(1,2-Dicarboxyethyl)-AMP => Fumarate. N6-(1,2-Dicarboxyethyl)-AMP <=> Fumarate + AMP (R01083, EC 4.3.2.2). Catalysed by adenylosuccinate lyase: purB (ACFCXQ_11920).

This pathway is Alanine, aspartate and glutamate metabolism - Qipengyuania rhodophyticola.
KEGG pathway qip00250
Class: Metabolism > Amino acid metabolism
